One subsystem of Path2Models BMID000000141273, a genome-scale metabolic model of Brucella microti (strain CCM 4915): 14 reactions and 21 genes.
The model assigns no subsystems; reactions are grouped by the KEGG pathway of their KEGG reaction, so a group may be only a fragment of its pathway. Arrows are two-way because the pipeline did not curate directions.

reaction | equation | compartment | EC | gene rule | PMID
O3-acetyl-L-serine:hydrogen-sulfide 2-amino-2-carboxyethyltransferase | acetate + L-cysteine zwitterion <=> O-acetyl-L-serine zwitterion + hydrogen sulfide | intracellular | 2.5.1.47, 2.5.1.49, 2.5.1.65, 4.2.99.8 | BMI_I1058 or BMI_I1989 or MetaCyc_GJUE_1985_MONOMER or MetaCyc_GJUE_1057_MONOMER | -
acetyl-CoA:L-serine O-acetyltransferase | CoA + O-acetyl-L-serine zwitterion <=> acetyl-CoA(4-) + L-serine | intracellular | 2.3.1.30 | BMI_I1273 or MetaCyc_GJUE_1270_MONOMER | -
O4-succinyl-L-homoserine:hydrogen sulfide S-(3-amino-3-carboxypropyl)transferase | O-succinyl-L-homoserinate(1-) + hydrogen sulfide <=> homocysteine zwitterion + succinate(2-) | intracellular | 2.5.1.-, 2.5.1.48, 4.2.99.9 | BMI_I311 or MetaCyc_GJUE_311_MONOMER | -
hydrogen-sulfide:NADP+ oxidoreductase | 3 H2O + 3 NADP(+) + hydrogen sulfide <=> 3 H(+) + 3 NADPH + HSO(3)(-) | intracellular | 1.8.1.2, 1.8.2.2 | BMI_I184 or BMI_II229 or MetaCyc_GJUE_184_MONOMER | -
adenosine 3',5'-bisphosphate,sulfite:oxidized-thioredoxin oxidoreductase (3'-phosphoadenosine-5'-phosphosulfate -forming) | H(+) + thioredoxin disulfide + adenosine 3',5'-bisphosphate + HSO(3)(-) <=> thioredoxin + 3'-phosphoadenosine-5'-phosphosulfate | intracellular | 1.8.4.8 | BMI_I185 or MetaCyc_GJUE_185_MONOMER | -
ATP:adenylylsulfate 3'-phosphotransferase | H(+) + 3'-phosphoadenosine-5'-phosphosulfate + ADP <=> adenosine 5'-phosphosulfate + ATP | intracellular | 2.7.1.25 | BMI_I197 or BMI_I198 or MetaCyc_GJUE_197_MONOMER | -
ATP:sulfate adenylyltransferase | H(+) + ATP + sulfate <=> diphosphate(3-) + adenosine 5'-phosphosulfate | intracellular | 2.7.7.4 | BMI_I196 or BMI_I197 or MetaCyc_GJUE_196_MONOMER or MetaCyc_GJUE_197_MONOMER | -
3'-Phospho-5'-adenylyl sulfate 3'-phosphohydrolase | H2O + 3'-phosphoadenosine-5'-phosphosulfate <=> adenosine 5'-phosphosulfate + phosphate | intracellular | 3.1.3.7 | BMI_I198 or BMI_I197 | -
ADP:sulfate adenylyltransferase | H(+) + sulfate + ADP <=> adenosine 5'-phosphosulfate + phosphate | intracellular | 2.7.7.5 | BMI_I196 or BMI_I197 | -
Adenylylsulfate sulfohydrolase | H2O + adenosine 5'-phosphosulfate <=> 2 H(+) + AMP + sulfate | intracellular | 3.6.2.1 | BMI_I196 or BMI_I197 | -
Hydrogen-sulfide:ferredoxin oxidoreductase | 8 H(+) + 3 reduced ferredoxin + HSO(3)(-) <=> 3 oxidized ferredoxin + 3 H2O + hydrogen sulfide | intracellular | 1.8.7.1 | BMI_I184 or BMI_II229 | -
hydrogen-sulfide:acceptor oxidoreductase | 3 H2O + hydrogen sulfide + an oxidized electron acceptor <=> 6 H(+) + AH2 + HSO(3)(-) | intracellular | 1.8.99.1 | BMI_I184 or BMI_II229 | -
thiosulfate:cyanide sulfurtranserase | H(+) + hydrogen cyanide + trioxidosulfanidosulfate(1-) <=> H(+) + isothiocyanic acid + HSO(3)(-) | intracellular | 2.8.1.1 | MetaCyc_GJUE_2290_MONOMER or MetaCyc_GJUE_1059_MONOMER | -
Succinyl-CoA:L-homoserine O-succinyltransferase | CoA + O-succinyl-L-homoserinate(1-) <=> L-homoserine zwitterion + succinyl-CoA(5-) | intracellular | 2.3.1.46 | BMI_II482 | -

Subsystem: Sulfur metabolism